# Protein biosynthesis > ribosome biogenesis > rRNA biosynthesis > ITS2 rRNA removal > rRNA processing factor (APUM24)

Organism: Zostera marina
Source: MapMan bin assignment (PLAZA 5.0)

Genes assigned to this bin (2):
- Zosma03g18690
- Zosma03g00350

Identifier: 17.1.1.9.3
Parent bin: Protein biosynthesis > ribosome biogenesis > rRNA biosynthesis > ITS2 rRNA removal
